1926283.3 (emmamglass/ProbioticsAndWomensHealth): Arginine and proline metabolism
Organism: Lachnoclostridium edouardi
27 reactions and 29 genes.
The model file names no subsystems; reactions are grouped by the subsystem or pathway that their identifiers have in BiGG, VMH, KEGG or MetaCyc, so a group may be only a fragment of its pathway.
Gene identifiers with a prefix, such as pstw:DSJ_15840, appear to be sequence matches in KEGG and can belong to other species.

1. 4-(Glutamylamino)butanoate amidohydrolase (rxn05128_c), EC 3.5.1.94
   gamma-Glutamyl-GABA + H2O <=> GABA + L-Glutamate  (cytosol)
   Genes: pstw:DSJ_15840

2. Amino-Acid N-Acetyltransferase (rxn33610_c), EC 2.3.1.1
   Acetyl-CoA + L-Glutamate => N-Acetyl-L-glutamate + CoA + H+  (cytosol)
   Genes: amq:AMETH_2494 or cbol:CGC65_21910 or lacy:A4V08_09080

3. ACETYLGLUTKIN-RXN (rxn30332_c), EC 2.7.2.8
   ATP + N-Acetyl-L-glutamate <=> n-acetylglutamyl-phosphate + ADP  (cytosol)
   Genes: csh:Closa_3284

4. N-Acetyl-G-Glutamyl-Phosphate Reductase, Irreversible, Mitochondrial (rxn30339_c), EC 1.2.1.38
   NADPH + H+ + n-acetylglutamyl-phosphate <=> 2-Acetamido-5-oxopentanoate + NADP + Phosphate  (cytosol)
   Genes: cbol:CGC65_21915

5. 2-N-acetyl-L-ornithine:2-oxoglutarate 5-aminotransferase (rxn30089_c), EC 2.6.1.11
   2-Oxoglutarate + N-Acetylornithine <=> L-Glutamate + 2-Acetamido-5-oxopentanoate  (cytosol)
   Genes: csh:Closa_3283

6. 2-N-acetyl-L-ornithine:L-glutamate N-acetyltransferase (rxn38121_c), EC 2.3.1.35
   N-Acetylornithine + L-Glutamate <=> Ornithine + N-Acetyl-L-glutamate  (cytosol)
   Genes: lacy:A4V08_09080

7. Carbamoyl-phosphate:L-ornithine carbamoyltransferase (rxn28051_c), EC 2.1.3.3
   Ornithine + Carbamoylphosphate => Citrulline + Phosphate + H+  (cytosol)
   Genes: csh:Closa_2493 or stq:Spith_0607

8. L-Ornithine Ammonia-Lyase (Cyclizing; L-Proline-Forming) (rxn00471_c), EC 4.3.1.12
   Ornithine => L-Proline + NH3  (cytosol)
   Genes: vvy:VV1563

9. Proline Racemase (rxn00933_c), EC 5.1.1.4
   L-Proline => D-Proline  (cytosol)
   Genes: byi:BYI23_C008410

10. 1-pyrroline-5-carboxylate reductase (rxn38909_c), EC 1.5.1.2
   NADP + L-Proline <=> 1-Pyrroline-5-carboxylate + NADPH + 2 H+  (cytosol)
   Genes: cpy:Cphy_2914 or fpla:A4U99_07255

11. 1-pyrroline-5-carboxylate reductase (rxn38910_c), EC 1.5.1.2
   NAD + L-Proline <=> NADH + 2 H+ + 1-Pyrroline-5-carboxylate  (cytosol)
   Genes: cpy:Cphy_2914 or fpla:A4U99_07255

12. Ornithine Decarboxylase (rxn31977_c), EC 4.1.1.17
   Ornithine + H+ => CO2 + Putrescine  (cytosol)
   Genes: nsh:GXM_10276

13. ATP-L-glutamate 5-phosphotransferase (rxn38123_c), EC 2.7.2.11
   ATP + L-Glutamate <=> L-Glutamyl 5-phosphate + ADP  (cytosol)
   Genes: csh:Closa_2062

14. Glutamate-5-Semialdehyde Dehydrogenase, Glyoxysome (rxn34567_c), EC 1.2.1.41
   NADPH + H+ + L-Glutamyl 5-phosphate => L-Glutamate5-semialdehyde + NADP + Phosphate  (cytosol)
   Genes: cso:CLS_26300

15. L-erythro-4-Hydroxyglutamate:2-oxoglutarate aminotransferase (rxn32253_c), EC 2.6.1.1, 2.6.1.23
   (2S,4R)-2-amino-4-hydroxypentanedioate + 2-Oxoglutarate <=> L-Glutamate + (2R)-2-hydroxy-4-oxopentanedioate  (cytosol)
   Genes: cso:CLS_03340

16. D-4-Hydroxy-2-oxoglutarate glyoxylate-lyase (rxn33259_c), EC 4.1.1.3, 4.1.2.14, 4.1.3.16
   (2R)-2-hydroxy-4-oxopentanedioate <=> Pyruvate + Glyoxalate  (cytosol)
   Genes: tfr:BR63_09785

17. carboxyspermidine carboxy-lyase (spermidine-forming) (rxn15949_c), EC 4.1.1.-, 4.1.1.96
   (2S)-2-amino-5-[(3-aminopropyl)amino]pentanoate + H+ => CO2 + Spermidine  (cytosol)
   Genes: blau:DQQ01_10820

18. carboxynorspermidine carboxy-lyase (norspermidine-forming) (rxn15950_c), EC 4.1.1.-, 4.1.1.96
   (2S)-2-amino-4-[(3-aminopropyl)amino]butanoate + H+ => Bis(3-aminopropyl)amine + CO2  (cytosol)
   Genes: blau:DQQ01_10820

19. Urea-1-carboxylate amidohydrolase (rxn00002_c), EC 3.5.1.54
   Allophanate + H2O + 3 H+ => 2 CO2 + 2 NH3  (cytosol)
   Genes: ndp:E2C04_14660

20. Creatinine iminohydrolase (rxn02090_c), EC 3.5.4.1, 3.5.4.21
   Creatinine + H2O + H+ <=> N-Methylhydantoin + NH3  (cytosol)
   Genes: loki:Lokiarch_40350

21. Creatinine amidohydrolase (rxn01374_c), EC 3.5.2.10
   Creatinine + H2O <=> Creatine  (cytosol)
   Genes: crs:FQB35_12790

22. ATP:creatine N-phosphotransferase (rxn19327_c), EC 2.7.3.2
   Creatine + ATP <=> Phosphocreatine + ADP + H+  (cytosol)
   Genes: opr:Ocepr_1794

23. 4-Guanidinobutanamide amidohydrolase (rxn38142_c), EC 3.5.1.4
   4-Guanidinobutanamide + H2O => 4-Guanidinobutanoate + NH3  (cytosol)
   Genes: vei:Veis_0353 or lagg:B0E33_10030 or csh:Closa_2302

24. HPROa (rxn30397_c), EC 1.5.1.2
   trans-4-Hydroxy-L-proline + NAD <=> 3-Hydroxy-L-1-pyrroline-5-carboxylate + NADH + 2 H+  (cytosol)
   Genes: cpy:Cphy_2914 or fpla:A4U99_07255

25. L-hydroxyproline dehydrogenase (NADP) (rxn30398_c), EC 1.5.1.2
   NADP + trans-4-Hydroxy-L-proline <=> NADPH + 2 H+ + 3-Hydroxy-L-1-pyrroline-5-carboxylate  (cytosol)
   Genes: cpy:Cphy_2914 or fpla:A4U99_07255

26. ARGDC (rxn35371_c), EC 4.1.1.19
   L-Arginine + H+ <=> CO2 + Agmatine  (cytosol)
   Genes: cso:CLS_12060 or csh:Closa_0018

27. Agmatinase (rxn33452_c), EC 3.5.3.11
   Agmatine + H2O => Urea + Putrescine  (cytosol)
   Genes: blau:DQQ01_10830